heptaprenyl diphosphate biosynthesis

Organism: Catharanthus roseus
Source: CroseusCyc enzyme list, placed on PMN pathways by enzyme name (computationally predicted pathway/genome database)

Reaction steps:
1. (2E,6E)-farnesyl diphosphate + 4 3-methylbut-3-en-1-yl diphosphate => all-trans-heptaprenyl diphosphate + 4 diphosphate (EC 2.5.1.30; TRANS-HEXAPRENYLTRANSTRANSFERASE-RXN)
   enzyme: heptaprenyl diphosphate synthase, encoded by CRO_140639, CRO_106489

Genes (2): CRO_140639, CRO_106489

Identifier: PWY-5807
Pathway class: All-trans Polyprenyl Diphosphate Biosynthesis
Linked pathways: (2E,6E)-farnesyl diphosphate -> trans, trans-farnesyl diphosphate biosynthesis
Evidence in the reference record: computational

Summary (from the reference record of this pathway):
In this pathway multiple units of isopentenyl diphosphate (IPP) undergo a series of polymerizations to form a polyisoprenoid chain.

The sequential addition of isoprenyl units to (2E,6E)-farnesyl diphosphate is performed by polyprenyl diphosphate synthase enzymes such as the Escherichia coli enzyme octaprenyl diphosphate synthase.

Additional isoprenoid units are added to a maximal length that is determined by the specific enzyme. Most organisms generate polyprenyl chains of predominantly one length. Once completed, the polyprenyl chain is incorporated into other molecules, such as quinones. The enzyme that attaches the polyprenyl chain to the quinone precursor molecule does not have a preference towards a particular length. Thus, the length of the polyprenyl chain in the mature quinone molecule is determined by the predominant polyprenyl diphosphate synthase enzyme of the organism.

In most organisms there is one type of a predominant quinone, with a specific polyprenyl chain length. However, most organisms also have minor amounts of quinones with a different polyprenyl chain length.

Organisms whose main quinone contains a chain of 7 isoprenyl units include some Gram-negative bacteria (for example, the gliding bacterium Flexibacter elegans and the phototroph Allochromatium vinosum strain D), but mostly Gram-positive bacteria, such as many members of the Bacillus, Staphylococcus and Listeria genera. For a review detailing the polyprenyl chain length in different bacteria, see [PMID 7022156].
